A KEGG organism pathway
Organism: Tessaracoccus flavescens (Prokaryotes > Bacteria > Actinomycetota > Tessaracoccus)
The steps and any description are KEGG's general ones. This genome's genes are matched to them by orthology.

[Reaction sequence 1 (genes listed for only part of it)]
(1) D-Glucose 1-phosphate => dTDP-glucose. dTTP + D-Glucose 1-phosphate <=> Diphosphate + dTDP-glucose (R02328, EC 2.7.7.24). Catalysed by glucose-1-phosphate thymidylyltransferase: BW733_03720.
(2) dTDP-glucose => dTDP-4-oxo-6-deoxy-D-glucose. dTDP-glucose <=> dTDP-4-oxo-6-deoxy-D-glucose + H2O (R06513, EC 4.2.1.46). Catalysed by dTDP-glucose 4,6-dehydratase: BW733_05445.
(3) dTDP-4-oxo-6-deoxy-D-glucose => dTDP-4-dehydro-beta-L-rhamnose. Reaction R06514. No gene is listed for this step.
(4) dTDP-4-dehydro-beta-L-rhamnose => dTDP-L-rhamnose. Reaction R02777. No gene is listed for this step.

Name of this pathway: Polyketide sugar unit biosynthesis - Tessaracoccus flavescens
KEGG pathway tfa00523
Class: Metabolism > Metabolism of terpenoids and polyketides
